Organism: Cucumis sativus L.
Source: MapMan bin assignment (PLAZA 5.0)

Component SPT16 (1):
CsaV3_6G052250

Component SSRP (1):
CsaV3_3G041690

MapMan bin: Chromatin organisation > histone chaperone activities > FACT histone chaperone complex
Identifier: 12.2.2
Parent bin: Chromatin organisation > histone chaperone activities
Child terms with annotated genes: Chromatin organisation > histone chaperone activities > FACT histone chaperone complex > component SPT16 (1); Chromatin organisation > histone chaperone activities > FACT histone chaperone complex > component SSRP (1)
